Sec pathway in Amedibacterium intestinale 9CBEGH2

Genome GCF_010537335.1 (Erysipelotrichia); 7 of 9 orthologous groups present.

- SecA, Preprotein translocase subunit SecA (COG0653): A9CBEGH2_RS11415 (WP_115715814.1, 782 aa)
- SecE, Preprotein translocase subunit SecE (COG0690): A9CBEGH2_RS07545 (WP_115716718.1, 58 aa)
- SecG, Protein translocase subunit SecG (COG1314): A9CBEGH2_RS07515 (WP_115716723.1, 76 aa)
- SecY, Preprotein translocase subunit SecY (COG0201): A9CBEGH2_RS11615 (WP_115715777.1, 430 aa)
- Srp, Signal recognition particle GTPase Srp/Ffh (COG0541): A9CBEGH2_RS04600 (WP_118276899.1, 466 aa)
- FtsY, Signal recognition particle GTPase FtsY (COG0552): A9CBEGH2_RS02765 (WP_118277246.1, 323 aa)
- YidC, Membrane protein insertase Oxa1/YidC/SpoIIIJ (COG0706): A9CBEGH2_RS09920 (WP_115716242.1, 330 aa)
Not found in this genome: SecB (COG1952), Oxa1 (COG1422)
